7-cyano-7-deazaguanine biosynthesis in Thermocatellispora tengchongensis

Class: Purine metabolism. Proteins placed by automatic annotation (unreviewed entries).

Member: 6-carboxytetrahydropterin synthase (EC 4.1.2.50). Genes: HNP84_003217 (A0A840P6L3)
  7,8-dihydroneopterin 3'-triphosphate + H2O = 6-carboxy-5,6,7,8-tetrahydropterin + triphosphate + acetaldehyde + 2 H(+) [RHEA:27966]
